A KEGG organism pathway
Organism: Winkia neuii subsp. anitrata (Prokaryotes > Bacteria > Actinomycetota > Winkia)
Derived from the reference map by orthology, which does not show that the pathway is active here.
Only part of this genome's gene assignments is listed here.

## Genes
  rnc (PIG85_06255): ribonuclease III [K03685; EC 3.1.26.3]
  orn (PIG85_07070): oligoribonuclease [K13288; EC 3.1.-.-]

The pathway described above: Ribosome biogenesis in eukaryotes - Winkia neuii subsp. anitrata
KEGG pathway wne03008
Class: Genetic Information Processing > Translation
